A KEGG organism pathway
Organism: Linepithema humile (Argentine ant) (Eukaryotes > Animals > Insects > Hymenoptera)
Projected from a reference pathway through KEGG orthologs, so not all of it need apply to this organism.

Genes:
  SF1 (105668731): splicing factor 1 [K13095]
  U2af38 (105668925): splicing factor U2af 38 kDa subunit-like [K12836]
  105671938: splicing factor U2af 38 kDa subunit [K12836]
  U2af50 (105669129): splicing factor U2AF 50 kDa subunit isoform X1 [K12837]
  Prp5 (105671333): probable ATP-dependent RNA helicase DDX46 [K12811; EC 5.6.2.7]
  Hel25E (105677870): ATP-dependent RNA helicase WM6 [K12812; EC 5.6.2.7]
  105673059: probable ATP-dependent RNA helicase DDX23 isoform X1 [K12858; EC 5.6.2.7]
  l(3)72Ab (105679838): U5 small nuclear ribonucleoprotein 200 kDa helicase [K12854; EC 5.6.2.6]
  105678188: 116 kDa U5 small nuclear ribonucleoprotein component [K12852]
  l(2)37Cb (105674964): pre-mRNA-splicing factor ATP-dependent RNA helicase DHX16 isoform X1 [K12813; EC 5.6.2.6]
  105673242: G-patch domain and KOW motifs-containing protein [K13101]
  105670316: uncharacterized protein [K28450]
  105677030: splicing factor YJU2 [K28527]
  l(1)G0007 (105677744): pre-mRNA-splicing factor ATP-dependent RNA helicase PRP16 [K12815; EC 5.6.2.6]
  105678498: pre-mRNA-processing factor 17 [K12816]
  Prp18 (105671931): pre-mRNA-splicing factor 18 [K12817]
  Slu7 (105677262): pre-mRNA-splicing factor Slu7 [K12819]
  pea (105670279): ATP-dependent RNA helicase DHX8 [K12818; EC 5.6.2.6]
  Dhx15 (105675927): putative pre-mRNA-splicing factor ATP-dependent RNA helicase PRP1 [K12820; EC 5.6.2.6]
  SmB (105674272): small nuclear ribonucleoprotein-associated protein B [K11086]
  SmD1 (105678758): probable small nuclear ribonucleoprotein Sm D1 [K11087]
  SmD2 (105671467): probable small nuclear ribonucleoprotein Sm D2 [K11096]
  SmD3 (105674035): small nuclear ribonucleoprotein Sm D3 [K11088]
  SmE (105676480): probable small nuclear ribonucleoprotein E [K11097]
  SmF (105676495): small nuclear ribonucleoprotein F [K11098]
  SNRPG (105672467): probable small nuclear ribonucleoprotein G [K11099]
  snRNP-U1-70K (105674589): U1 small nuclear ribonucleoprotein 70 kDa [K11093]
  snRNP-U1-C (105678549): U1 small nuclear ribonucleoprotein C [K11095]
  Prp40 (105678545): pre-mRNA-processing factor 40 homolog A isoform X1 [K12821]
  105679191: RNA-binding protein 25 [K12822]
  105670345: uncharacterized protein [K12823; EC 5.6.2.7]
  105670350: uncharacterized protein isoform X1 [K12823; EC 5.6.2.7]
  105673828: uncharacterized protein [K12823; EC 5.6.2.7]
  105675388: transcription elongation regulator 1 [K12824]
  caz (105670389): RNA-binding protein cabeza isoform X1 [K13098]
  U2A (105671788): probable U2 small nuclear ribonucleoprotein A' [K11092]
  snf (105679883): U1 small nuclear ribonucleoprotein A [K11094]
  Sf3a1 (105670202): splicing factor 3A subunit 1 [K12825]
  Sf3a2 (105677609): splicing factor 3A subunit 2 [K12826]
  noi (105667611): splicing factor 3A subunit 3 [K12827]
  105675450: splicing factor 3B subunit 1-like [K12828]
  105675592: splicing factor 3B subunit 1 [K12828]
  Sf3b2 (105679786): splicing factor 3B subunit 2 [K12829]
  Sf3b3 (105673810): splicing factor 3B subunit 3 [K12830]
  Spx (105672828): splicing factor 3B subunit 4 [K12831]
  Sf3b5 (105678558): splicing factor 3B subunit 5 [K12832]
  Sf3b6 (105670698): splicing factor 3B subunit 6 [K12833]
  Phf5a (105672062): PHD finger-like domain-containing protein 5A [K12834]
  105672733: ATP-dependent RNA helicase DDX42 [K12835; EC 5.6.2.7]
  hfp (105680111): poly(U)-binding-splicing factor half pint isoform X1 [K12838]
  Spf30 (105672196): survival of motor neuron-related-splicing factor 30 [K12839]
  Spf45 (105679809): splicing factor 45 isoform X1 [K12840]
  scaf6 (105676697): calcium homeostasis endoplasmic reticulum protein isoform X1 [K12841]
  105675761: U2 snRNP-associated SURP motif-containing protein [K12842]
  105676625: U6 snRNA-associated Sm-like protein LSm2 [K12621]
  LSm3 (105673106): uncharacterized protein LSm3 [K12622]
  105677865: U6 snRNA-associated Sm-like protein LSm4 [K12623]
  105673507: U6 snRNA-associated Sm-like protein LSm5 [K12624]
  105676206: U6 snRNA-associated Sm-like protein LSm6 [K12625]
  LSm7 (105671212): U6 snRNA-associated Sm-like protein LSm7 [K12626]
  105672468: U6 snRNA-associated Sm-like protein LSm8 [K12627]
  Prp3 (105676867): U4/U6 small nuclear ribonucleoprotein Prp3 [K12843]
  U4-U6-60K (105675172): U4/U6 small nuclear ribonucleoprotein Prp4 [K12662]
  Prp31 (105667472): U4/U6 small nuclear ribonucleoprotein Prp31 [K12844]
  hoip (105671353): NHP2-like protein 1 homolog [K12845]
  Prp6 (105679371): pre-mRNA-processing factor 6 [K12855]
  Prp8 (105680110): pre-mRNA-processing-splicing factor 8 [K12856]
  105671255: U5 small nuclear ribonucleoprotein 40 kDa protein [K12857]
  Dim1 (105677084): thioredoxin-like protein 4A [K12859]
  ytr (105679635): U4/U6.U5 small nuclear ribonucleoprotein 27 kDa protein isoform X1 [K12846]
  Usp39 (105678705): ubiquitin carboxyl-terminal hydrolase 39 isoform X1 [K12847]
  105669405: U4/U6.U5 tri-snRNP-associated protein 1 isoform X2 [K11984]
  105673094: zinc finger matrin-type protein 2 [K12848]
  Prp38 (105673388): pre-mRNA-splicing factor 38 [K12849]
  105675946: pre-mRNA-splicing factor 38B isoform X1 [K12850]
  Prp19 (105670659): pre-mRNA-processing factor 19 [K10599; EC 2.3.2.27]
  Cdc5 (105677612): cell division cycle 5-like protein [K12860]
  BCAS2 (105679776): pre-mRNA-splicing factor SPF27 [K12861]
  Tango4 (105678857): pleiotropic regulator 1 isoform X1 [K12862]
  c12.1 (105673798): protein CWC15 homolog [K12863]
  105671299: beta-catenin-like protein 1 [K12864]
  105675460: heat shock 70 kDa protein cognate 4 [K03283]
  Hsc70-4 (105679998): heat shock 70 kDa protein cognate 4 [K03283]
  PQBP1 (105670272): polyglutamine-binding protein 1 [K12865]
  105673682: WW domain-binding protein 11 [K12866]
  Bx42 (105669523): puff-specific protein Bx42 [K06063]
  fand (105674004): pre-mRNA-splicing factor syf1 homolog [K12867]
  105671385: pre-mRNA-splicing factor Syf2 [K12868]
  crn (105668402): protein crooked neck [K12869]
  105678010: pre-mRNA-splicing factor ISY1 homolog [K12870]
  Cypl (105669689): peptidyl-prolyl cis-trans isomerase-like 1 [K12733; EC 5.2.1.8]
  cyp33 (105674094): peptidyl-prolyl cis-trans isomerase E [K09564; EC 5.2.1.8]
  105668218: coiled-coil domain-containing protein 12 [K12871]
  105673052: pre-mRNA-splicing factor RBM22 [K12872]
  l(1)10Bb (105669794): protein BUD31 homolog [K12873]
  105678668: RNA helicase aquarius [K12874]
  105674820: BUD13 homolog [K13106]
  105675074: RNA-binding motif protein, X-linked 2-like [K13107]
  105679158: smad nuclear interacting protein 1 [K13108]
  Acn (105670549): apoptotic chromatin condensation inducer in the nucleus [K12875]
  105679803: eukaryotic initiation factor 4A-III [K13025; EC 5.6.2.7]
  btz (105671538): protein CASC3 isoform X1 [K14323]
  tsu (105678949): RNA-binding protein 8A [K12876]
  mago (105673262): protein mago nashi homolog [K12877]
  Hpr1 (105674727): THO complex subunit 1 [K12878]
  tho2 (105671438): THO complex subunit 2 isoform X1 [K12879]
  tex (105673195): THO complex subunit 3 [K12880]
  Ref1 (105677900): THO complex subunit 4 [K12881]
  thoc5 (105670646): THO complex subunit 5 homolog [K13174]
  thoc6 (105667558): THO complex subunit 6 homolog [K13175]
  thoc7 (105670488): THO complex subunit 7 homolog [K13176]
  Cbp80 (105679795): nuclear cap-binding protein subunit 1 [K12882]
  Cbp20 (105679750): nuclear cap-binding protein subunit 2 [K12883]
  Hrb87F (105670570): heterogeneous nuclear ribonucleoprotein A1, A2/B1 homolog isoform X1 [K12741]
  SF2 (105672487): serine/arginine-rich splicing factor 1A [K12890]
  SC35 (105679925): serine/arginine-rich splicing factor 2 [K12891]
  B52 (105671346): serine-arginine protein 55 isoform X7 [K12893]
  Rbp1 (105673245): RNA-binding protein 1 isoform X1 [K12896]
  105671962: transformer-2 protein homolog beta isoform X1 [K12897]

Name of this pathway: Spliceosome - Linepithema humile (Argentine ant)
KEGG pathway lhu03040
Class: Genetic Information Processing > Transcription

After transcription, eukaryotic mRNA precursors contain protein-coding exons and noncoding introns. In the following splicing, introns are excised and exons are joined by a macromolecular complex, the spliceosome. The standard spliceosome is made up of five small nuclear ribonucleoproteins (snRNPs), U1, U2, U4, U5, and U6 snRNPs, and several spliceosome-associated proteins (SAPs). Spliceosomes are not a simple stable complex, but a dynamic family of particles that assemble on the mRNA precursor and help fold it into a conformation that allows transesterification to proceed. Various spliceosome forms (e.g. A-, B- and C-complexes) have been identified.
